DUMP biosynthesis in Chloropsis hardwickii

Class: Pyrimidine metabolism. Proteins placed by automatic annotation (unreviewed entries).

Sub-pathway: dUMP from dCTP (dUTP route)
Step 2 of 2: dUTP diphosphatase (EC 3.6.1.23). Genes: Dut (CHLHAR_R03211, A0A850UN04)
  dUTP + H2O = dUMP + diphosphate + H(+) [RHEA:10248]
